Novobiocin biosynthesis in Chlamydomonas reinhardtii
Subsystem of Path2Models BMID000000140487, a genome-scale metabolic model of Chlamydomonas reinhardtii. It holds 1 reaction and 5 genes.
The model assigns no subsystems; reactions are grouped by the KEGG pathway of their KEGG reaction, so a group may be only a fragment of its pathway. Arrows are two-way because the pipeline did not curate directions.

reaction | equation | compartment | EC | gene rule | PMID
L-tyrosine:2-oxoglutarate aminotransferase | 2-oxoglutarate + L-tyrosine zwitterion <-> 3-(4-hydroxyphenyl)pyruvate + L-glutamate | intracellular | 2.6.1.1, 2.6.1.5, 2.6.1.57, 2.6.1.9 | CHLRE_02g147302v5 [CHLREDRAFT_118364] or CHLRE_06g257950v5 [CHLREDRAFT_126943] or CHLRE_09g387726v5 [CHLREDRAFT_174097] or CHLRE_02g097900v5 [CHLREDRAFT_186959] or CHLRE_16g672385v5 [CHLREDRAFT_103841] | -

Genes: CHLRE_02g147302v5, CHLRE_06g257950v5, CHLRE_09g387726v5, CHLRE_02g097900v5, CHLRE_16g672385v5